UDP-D-xylose biosynthesis

Organism: Arachis duranensis
Source: Plant Reactome R-ADU-1119563

Inferred computationally, by protein orthology, from the curated rice pathway; names of forms and residue numbers follow that pathway's proteins.

Parent pathway: Carbohydrate metabolism

Steps in order:

(1) UDP-glucose 6-dehydrogenase
UDP-Glc + H2O + 2 NAD+ -> UDP-GlcA + 2 NADH
Location: cytosol
Catalysed by: Homologues of UDP-glucose 6-dehydrogenase (LOC_OS12G25690.1), UDP-glucose 6-dehydrogenase activity (EC 1.1.1.22)
Where:
  UDP-Glc = UDP-alpha-D-glucose(2-)
  UDP-GlcA = UDP-alpha-D-glucuronate(3-)
  Homologues of UDP-glucose 6-dehydrogenase (LOC_OS12G25690.1) = any of Aradu.F0FER, Aradu.2Q2R1, Aradu.GK89P, Aradu.05H4H
Follows, from another pathway: UDP-glucose 4-epimerase (in Galactose degradation II)
Followed by: step 2

(2) UDP-glucuronate decarboxylase
UDP-GlcA -> UDP-Xyl + CO2
Location: cytosol
Catalysed by: UDP-glucuronate decarboxylase., UDP-glucuronate decarboxylase activity (EC 4.1.1.35)
Where:
  UDP-Xyl = UDP-alpha-D-xylose(2-)
  UDP-glucuronate decarboxylase. = any of Homologues of NAD dependent epimerase/dehydratase family domain containing protein (LOC_OS03G16980.1), Homologues of UDP-D-apiose/UDP-D-xylose synthase (LOC_Os01g73790)
  Homologues of NAD dependent epimerase/dehydratase family domain containing protein (LOC_OS03G16980.1) = any of Aradu.BAA8F, Aradu.X23MZ, Aradu.W3UAF, Aradu.G5902
  Homologues of UDP-D-apiose/UDP-D-xylose synthase (LOC_Os01g73790) = any of Aradu.ETD4B, Aradu.NV5LW, Aradu.73JWV

Participating genes (11): Aradu.05H4H, Aradu.2Q2R1, Aradu.73JWV, Aradu.BAA8F, Aradu.ETD4B, Aradu.F0FER, Aradu.G5902, Aradu.GK89P, Aradu.NV5LW, Aradu.W3UAF, Aradu.X23MZ